IMP biosynthesis via de novo pathway in Brucella abortus 2308

Class: Purine metabolism. Proteins placed by automatic annotation (unreviewed entries).

Sub-pathway: N(1)-(5-phospho-D-ribosyl)glycinamide from 5-phospho-alpha-D-ribose 1-diphosphate
Step 1 of 2: amidophosphoribosyltransferase (EC 2.4.2.14). Genes: purF (BAB1_0472, Q2YMH7)
  5-phospho-beta-D-ribosylamine + L-glutamate + diphosphate = 5-phospho-alpha-D-ribose 1-diphosphate + L-glutamine + H2O [RHEA:14905]
Step 2 of 2: phosphoribosylamine--glycine ligase (EC 6.3.4.13). Genes: purD (BAB1_0442, Q2YMD3)
  5-phospho-beta-D-ribosylamine + glycine + ATP = N(1)-(5-phospho-beta-D-ribosyl)glycinamide + ADP + phosphate + H(+) [RHEA:17453]

Sub-pathway: N(2)-formyl-N(1)-(5-phospho-D-ribosyl)glycinamide from N(1)-(5-phospho-D-ribosyl)glycinamide (10-formyl THF route)
Step 1 of 1: phosphoribosylglycinamide formyltransferase 1 (EC 2.1.2.2). Genes: purN (BAB1_0730, Q2YN60)
  N(1)-(5-phospho-beta-D-ribosyl)glycinamide + (6R)-10-formyltetrahydrofolate = N(2)-formyl-N(1)-(5-phospho-beta-D-ribosyl)glycinamide + (6S)-5,6,7,8-tetrahydrofolate + H(+) [RHEA:15053]

Sub-pathway: 5-amino-1-(5-phospho-D-ribosyl)imidazole from N(2)-formyl-N(1)-(5-phospho-D-ribosyl)glycinamide
Step 1 of 2: phosphoribosylformylglycinamidine synthase (EC 6.3.5.3). Genes: purS (BAB1_0861, Q2YNG2)
  N(2)-formyl-N(1)-(5-phospho-beta-D-ribosyl)glycinamide + L-glutamine + ATP + H2O = 2-formamido-N(1)-(5-O-phospho-beta-D-ribosyl)acetamidine + L-glutamate + ADP + phosphate + H(+) [RHEA:17129]

Sub-pathway: 5-amino-1-(5-phospho-D-ribosyl)imidazole-4-carboxylate from 5-amino-1-(5-phospho-D-ribosyl)imidazole (N5-CAIR route)
Step 1 of 2: 5-(carboxyamino)imidazole ribonucleotide synthase (EC 6.3.4.18). Genes: purK (BAB1_1758, Q2YRY8)
  5-amino-1-(5-phospho-beta-D-ribosyl)imidazole + hydrogencarbonate + ATP = 5-carboxyamino-1-(5-phospho-D-ribosyl)imidazole + ADP + phosphate + 2 H(+) [RHEA:19317]
Step 2 of 2: 5-(carboxyamino)imidazole ribonucleotide mutase (EC 5.4.99.18). Genes: purE (BAB1_1757, Q2YRY9)
  5-carboxyamino-1-(5-phospho-D-ribosyl)imidazole + H(+) = 5-amino-1-(5-phospho-D-ribosyl)imidazole-4-carboxylate [RHEA:13193]

Sub-pathway: 5-amino-1-(5-phospho-D-ribosyl)imidazole-4-carboxamide from 5-amino-1-(5-phospho-D-ribosyl)imidazole-4-carboxylate
Step 2 of 2: adenylosuccinate lyase (EC 4.3.2.2). Genes: purB (BAB1_0868, Q2YNI9)
  N(6)-(1,2-dicarboxyethyl)-AMP = fumarate + AMP [RHEA:16853]
  (2S)-2-[5-amino-1-(5-phospho-beta-D-ribosyl)imidazole-4-carboxamido]succinate = 5-amino-1-(5-phospho-beta-D-ribosyl)imidazole-4-carboxamide + fumarate [RHEA:23920]

Sub-pathway: formate from 10-formyl-5,6,7,8-tetrahydrofolate
Step 1 of 1: formyltetrahydrofolate deformylase (EC 3.5.1.10). Genes: purU (BAB2_0326, Q2YJ10)
  (6R)-10-formyltetrahydrofolate + H2O = (6S)-5,6,7,8-tetrahydrofolate + formate + H(+) [RHEA:19833]
